Organism: Brassica napus
Source: MapMan bin assignment (PLAZA 5.0)

Genes assigned to this bin (46):
A01p10570, A01p20370, A03p17380, A03p17840, A03p50170, A03p51410, A04p23270, A04p32350, A05p04980, A05p13830, A05p14560, A05p36750, A06p02490, A07p09970, A08p13860, A08p36060, A09p25400, A09p36090, A10p04510, A10p04980, A10p05390, BNapus_Darmor_BZH_scaffold_273p00070, C01p12510, C01p25550, C03p20510,
C03p20910, C03p44500, C03p81300, C04p03930, C04p05810, C04p18190, C04p19370, C04p59430, C04p69860, C05p04120, C05p04560, C05p04970, C05p29320, C05p29430, C06p06590, C06p37680, C07p15220, C07p48270, C07p49830, C08p02450, C09p47080

MapMan bin: Lipid metabolism > lipid degradation > phospholipase activities > phospholipase A1 activities > phospholipase A1 (PC-PLA1)
Identifier: 5.7.2.1.1
Parent bin: Lipid metabolism > lipid degradation > phospholipase activities > phospholipase A1 activities
